L-leucine biosynthesis in Allobosea psychrotolerans

Class: Amino-acid biosynthesis. Proteins placed by automatic annotation (unreviewed entries).

Sub-pathway: L-leucine from 3-methyl-2-oxobutanoate
Step 1 of 4: 2-isopropylmalate synthase (EC 2.3.3.13). Genes: leuA (CYD53_101586, A0A2S4MQT8)
  3-methyl-2-oxobutanoate + acetyl-CoA + H2O = (2S)-2-isopropylmalate + CoA + H(+) [RHEA:21524]
Step 2 of 4: 3-isopropylmalate dehydratase (EC 4.2.1.33). Genes: CYD53_110165 (A0A2S4M5P2), leuC (CYD53_110166, A0A2S4M5Z8), leuC (CYD53_101283, A0A2S4MPT6), leuD (CYD53_101278, A0A2S4MR49)
  (2R,3S)-3-isopropylmalate = (2S)-2-isopropylmalate [RHEA:32287]
Step 3 of 4: 3-isopropylmalate dehydrogenase (EC 1.1.1.85). Genes: leuB (CYD53_101328, A0A2S4MPY6)
  (2R,3S)-3-isopropylmalate + NAD(+) = 4-methyl-2-oxopentanoate + CO2 + NADH [RHEA:32271]
Step 4 of 4: branched-chain-amino-acid transaminase (EC 2.6.1.42). Genes: ilvE (CYD53_101226, A0A2S4MPZ4)
  L-isoleucine + 2-oxoglutarate = (S)-3-methyl-2-oxopentanoate + L-glutamate [RHEA:24801]
  L-valine + 2-oxoglutarate = 3-methyl-2-oxobutanoate + L-glutamate [RHEA:24813]
  L-leucine + 2-oxoglutarate = 4-methyl-2-oxopentanoate + L-glutamate [RHEA:18321]
